AGORA2 Kurthia senegalensis JC8E, a genome-scale metabolic model of Kurthia senegalensis JC8E: subsystems with one or two reactions
Reactions are grouped by the subsystem they have in other AGORA2 strains.

Benzoate degradation
- 2-Hydroxymuconate ⇌ 4-Oxalocrotonate in the cytoplasm. 4-oxalocrotonate tautomerase (EC 5.3.2.6), encoded by KSHG_RS04715.

Carbon fixation pathways in prokaryotes
- 3-hydroxypropanoyl-CoA(4-) ⇌ Water + acryloyl-CoA(4-) in the cytoplasm. 3-Hydroxypropionyl-CoA hydro-lyase, encoded by KSHG_RS01130 or KSHG_RS12280 or KSHG_RS06690 or KSHG_RS03265.

Pentose and glucuronate interconversions
- L-arabinitol + Nicotinamide adenine dinucleotide phosphate ⇌ L-arabinose + proton + Nicotinamide adenine dinucleotide phosphate - reduced in the cytoplasm. L-arabinitol:NADP oxidoreductase (EC 1.1.1.21), encoded by KSHG_RS05295 or KSHG_RS12420.

Biotin metabolism
- Holocarboxylase (biotin covalent bound to Lys residue of apoC) + ATP + Bicarbonate → ADP + Carboxybiotin-carboxyl-carrier protein + proton + hydrogenphosphate in the cytoplasm. biotin-carboxyl-carrier-protein:carbon-dioxide ligase (ADP-forming), encoded by unknown gene and KSHG_RS05660 and KSHG_RS01955 and unknown gene.

Aminobenzoate degradation
- Benzamide + Water → benzoate + Ammonium in the cytoplasm. Acylamide aminohydrolase (EC 3.5.1.4), encoded by KSHG_RS04910.

Fructose and mannose metabolism
- D-Fructose 1-phosphate ⇌ Dihydroxyacetone phosphate + D-Glyceraldehyde in the cytoplasm. D-Fructose 1-Phosphate D-Glyceraldehyde-3-Phosphate-Lyase (EC 4.1.2.13), encoded by KSHG_RS04575.
- ATP + D-Fructose → ADP + D-Fructose 6-phosphate + proton in the cytoplasm. Hexokinase (D-Fructose:ATP) (EC 2.7.1.1, 2.7.1.4), encoded by KSHG_RS14525.

tRNA Charging
- L-Glutamyl-tRNA(Glu) + proton + Nicotinamide adenine dinucleotide phosphate - reduced → L-Glutamate 1-semialdehyde + Nicotinamide adenine dinucleotide phosphate + tRNA (Glu) in the cytoplasm. glutamyl-tRNA reductase (EC 1.2.1.70), encoded by KSHG_RS06530.
- ATP + L-glutamate + tRNA (Glu) → AMP + L-Glutamyl-tRNA(Glu) + Diphosphate in the cytoplasm. Glutamyl-tRNA synthetase (EC 6.1.1.17), encoded by KSHG_RS13655.

Miscellaneous
- Carbon dioxide + Water ⇌ proton + Bicarbonate in the cytoplasm. Carboxylic Acid Dissociation (EC 4.2.1.1), encoded by KSHG_RS14250.

Biosynthesis of siderophore group nonribosomal peptides
- Water + Isochorismate → 2,3-Dihydro-2,3-dihydroxybenzoate + Pyruvate in the cytoplasm. isochorismatase (EC 3.3.2.1), encoded by KSHG_RS05465.

Squalene and cholesterol synthesis
- Isopentenyl diphosphate ⇌ Dimethylallyl diphosphate in the cytoplasm. Isopentenyl-Diphosphate D-Isomerase (EC 5.3.3.2), no gene assigned.

Nitrogen metabolism
- Nicotinamide adenine dinucleotide - reduced + 2 Nitric oxide + 2 O2 → proton + Nicotinamide adenine dinucleotide + 2 Nitrate in the cytoplasm. nitric oxide dioxygenase (EC 1.14.12.17), encoded by KSHG_RS06820.
- Nicotinamide adenine dinucleotide phosphate - reduced + 2 Nitric oxide + 2 O2 → proton + Nicotinamide adenine dinucleotide phosphate + 2 Nitrate in the cytoplasm. nitric oxide dioxygenase (EC 1.14.12.17), encoded by KSHG_RS06820.

Oxidative phosphorylation
- Water + Diphosphate → proton + 2 hydrogenphosphate in the cytoplasm. Inorganic Diphosphatase (EC 3.6.1.1), encoded by KSHG_RS12095 or KSHG_RS12850.

Nucleotide sugar metabolism
- dTDP-glucose(2-) → dTDP-4-dehydro-6-deoxy-alpha-D-glucose(2-) + Water in the cytoplasm. DTDPglucose 4, 6-Dehydratase (EC 4.2.1.46), encoded by KSHG_RS07455.

Others
- Water + Peptide-L-methionine + Oxidized thioredoxin ⇌ Peptide-L-methionine (R)-S-oxide + Reduced thioredoxin in the cytoplasm. Peptide-methionine thioredoxin-disulfide S-oxidoreductase, encoded by KSHG_RS01665.